L-proline biosynthesis in Azospirillum griseum

Class: Amino-acid biosynthesis. Proteins placed by automatic annotation (unreviewed entries).

Sub-pathway: L-glutamate 5-semialdehyde from L-glutamate
Step 1 of 2: glutamate 5-kinase (EC 2.7.2.11). Genes: proB (EJ903_18140, A0A431VE49)
  L-glutamate + ATP = L-glutamyl 5-phosphate + ADP [RHEA:14877]
Step 2 of 2: glutamate-5-semialdehyde dehydrogenase (EC 1.2.1.41). Genes: proA (EJ903_18125, A0A431VDT9)
  L-glutamate 5-semialdehyde + phosphate + NADP(+) = L-glutamyl 5-phosphate + NADPH + H(+) [RHEA:19541]

Sub-pathway: L-proline from L-glutamate 5-semialdehyde
Step 1 of 1: pyrroline-5-carboxylate reductase (EC 1.5.1.2). Genes: proC (EJ903_14445, A0A3S0K3T5)
  L-proline + NADP(+) = (S)-1-pyrroline-5-carboxylate + NADPH + 2 H(+) [RHEA:14109]
  L-proline + NAD(+) = (S)-1-pyrroline-5-carboxylate + NADH + 2 H(+) [RHEA:14105]
